MapMan bin: Protein homeostasis > ubiquitin-proteasome system > ubiquitin-fold protein conjugation > ubiquitin conjugation (ubiquitylation) > polyubiquitination > Ubc13-Uev1 conjugating E2 complex
Species: Marchantia polymorpha
Database: MapMan bin assignment (PLAZA 5.0)
Identifier: 19.2.2.1.5.1
Parent bin: Protein homeostasis > ubiquitin-proteasome system > ubiquitin-fold protein conjugation > ubiquitin conjugation (ubiquitylation) > polyubiquitination
Child terms with annotated genes: Protein homeostasis > ubiquitin-proteasome system > ubiquitin-fold protein conjugation > ubiquitin conjugation (ubiquitylation) > polyubiquitination > Ubc13-Uev1 conjugating E2 complex > component Ubc13 (1); Protein homeostasis > ubiquitin-proteasome system > ubiquitin-fold protein conjugation > ubiquitin conjugation (ubiquitylation) > polyubiquitination > Ubc13-Uev1 conjugating E2 complex > component Uev1 (1)

Protein homeostasis > ubiquitin-proteasome system > ubiquitin-fold protein conjugation > ubiquitin conjugation (ubiquitylation) > polyubiquitination > Ubc13-Uev1 conjugating E2 complex > component Ubc13 (1):
- Mapoly0115s0013

Protein homeostasis > ubiquitin-proteasome system > ubiquitin-fold protein conjugation > ubiquitin conjugation (ubiquitylation) > polyubiquitination > Ubc13-Uev1 conjugating E2 complex > component Uev1 (1):
- Mapoly0077s0013
